MapMan bin: Protein modification > phosphorylation > TKL protein kinase superfamily > RLCK-VII receptor-like protein kinase families > receptor-like protein kinase (RLCK-VIIb)
Species: Brassica oleracea
Database: MapMan bin assignment (PLAZA 5.0)
Identifier: 18.4.1.37.2
Parent bin: Protein modification > phosphorylation > TKL protein kinase superfamily > RLCK-VII receptor-like protein kinase families

Genes assigned to this bin (1):
- BolC5t31018H
